7,8-dihydroneopterin triphosphate biosynthesis in Pseudofulvimonas gallinarii

Class: Cofactor biosynthesis. Proteins placed by automatic annotation (unreviewed entries).

Sub-pathway: 7,8-dihydroneopterin triphosphate from GTP
Step 1 of 1: GTP cyclohydrolase I (EC 3.5.4.16). Genes: folE (EDC25_11413, A0A4R3LBP7), folE2 (EDC25_10549, A0A4R3LNS0)
  GTP + H2O = 7,8-dihydroneopterin 3'-triphosphate + formate + H(+) [RHEA:17473]
